Organism: Homo sapiens

Predicted complexes listed under this subunit:
1. PRMT6, [this subunit] [hu.MAP2]
2. TFCP2, [this subunit] [hu.MAP3]
3. AKR7A2, [this subunit] [hu.MAP3]
4. TFCP2, PRMT6, [this subunit] [hu.MAP2]
5. TFCP2, PRMT6, TFCP2L1, [this subunit] [hu.MAP2]
6. AKR7A2, AKR7A3, AKR7L, [this subunit] [hu.MAP3]
7. TFCP2, TPRG1L, TFCP2L1, [this subunit] [hu.MAP3]
8. TFCP2, TFCP2L1, [this subunit] [hu.MAP2, hu.MAP3]
9. WDR4, ERC1, [this subunit], METTL1 [Havugimana2012]
10. DPYSL4, TFCP2, RAB20, TFCP2L1, [this subunit] [hu.MAP3]
11. DPYSL4, TFCP2, ALKBH1, RAB20, TFCP2L1, [this subunit] [hu.MAP3]

Subunit: UBP1